Organism: Cucumis sativus
Source: MapMan bin assignment (MapMan store resource 536)

Genes assigned to this bin (2):
- csav3_5g029110
- csav3_2g033250

MapMan bin: Phytohormone action > signalling peptides > NCRP (non-cysteine-rich-peptide) category > PNP-peptide activity > PNP peptide receptor (PNP-R)
Identifier: 11.10.1.12.2
Parent bin: Phytohormone action > signalling peptides > NCRP (non-cysteine-rich-peptide) category > PNP-peptide activity
